A KEGG organism pathway
Organism: Pseudomonas anuradhapurensis (Prokaryotes > Bacteria > other Gammaproteobacteria > Pseudomonas)
The steps and any description are KEGG's general ones. This genome's genes are matched to them by orthology.

[Reactions]
  2-Fluorobenzoate => 2-Fluorocyclohexadiene-cis,cis-1,2-diol-1-carboxylate. 2-Fluorobenzoate + NADH + H+ + Oxygen <=> 2-Fluorocyclohexadiene-cis,cis-1,2-diol-1-carboxylate + NAD+ (R08100, EC 1.14.12.10). Catalysed by benzoate/toluate 1,2-dioxygenase subunit alpha: benA (HU763_012280); benzoate/toluate 1,2-dioxygenase subunit beta: benB (HU763_012285); benzoate/toluate 1,2-dioxygenase reductase component: HU763_012290.
  2-Fluorobenzoate => 6-Fluorocyclohexadiene-cis,cis-1,2-diol-1-carboxylate. 2-Fluorobenzoate + NADH + H+ + Oxygen <=> 6-Fluorocyclohexadiene-cis,cis-1,2-diol-1-carboxylate + NAD+ (R08101, EC 1.14.12.10). Catalysed by benzoate/toluate 1,2-dioxygenase subunit alpha: benA; benzoate/toluate 1,2-dioxygenase subunit beta: benB; benzoate/toluate 1,2-dioxygenase reductase component: HU763_012290.
  3-Fluorocatechol => 2-Fluoro-cis,cis-muconate. 3-Fluorocatechol + Oxygen <=> 2-Fluoro-cis,cis-muconate (R08114, EC 1.13.11.1). Catalysed by catechol 1,2-dioxygenase: catA (HU763_012305), catA (HU763_014265).
  4-Fluorocatechol => 3-Fluoro-cis,cis-muconate. 4-Fluorocatechol + Oxygen <=> 3-Fluoro-cis,cis-muconate (R08115, EC 1.13.11.1). Catalysed by catechol 1,2-dioxygenase: catA.
  3-Fluoro-cis,cis-muconate <=> 4-Fluoromuconolactone (R08116, EC 5.5.1.1). Catalysed by muconate cycloisomerase: HU763_014275.
  3-Fluorobenzoate => 3-Fluorocyclohexadiene-cis,cis-1,2-diol-1-carboxylate. 3-Fluorobenzoate + NADH + Oxygen + H+ <=> 3-Fluorocyclohexadiene-cis,cis-1,2-diol-1-carboxylate + NAD+ (R08108, EC 1.14.12.10). Catalysed by benzoate/toluate 1,2-dioxygenase subunit alpha: benA; benzoate/toluate 1,2-dioxygenase subunit beta: benB; benzoate/toluate 1,2-dioxygenase reductase component: HU763_012290.
  3-Fluorocyclohexadiene-cis,cis-1,2-diol-1-carboxylate => 3-Fluorocatechol. 3-Fluorocyclohexadiene-cis,cis-1,2-diol-1-carboxylate + NAD+ <=> 3-Fluorocatechol + NADH + CO2 + H+ (R08111, EC 1.3.1.25). Catalysed by dihydroxycyclohexadiene carboxylate dehydrogenase: HU763_012295.
  3-Fluorobenzoate => 5-Fluorocyclohexadiene-cis,cis-1,2-diol-1-carboxylate. 3-Fluorobenzoate + NADH + H+ + Oxygen <=> 5-Fluorocyclohexadiene-cis,cis-1,2-diol-1-carboxylate + NAD+ (R08109, EC 1.14.12.10). Catalysed by benzoate/toluate 1,2-dioxygenase subunit alpha: benA; benzoate/toluate 1,2-dioxygenase subunit beta: benB; benzoate/toluate 1,2-dioxygenase reductase component: HU763_012290.
  5-Fluorocyclohexadiene-cis,cis-1,2-diol-1-carboxylate => 4-Fluorocatechol. 5-Fluorocyclohexadiene-cis,cis-1,2-diol-1-carboxylate + NAD+ <=> 4-Fluorocatechol + NADH + CO2 + H+ (R08112, EC 1.3.1.25). Catalysed by dihydroxycyclohexadiene carboxylate dehydrogenase: HU763_012295.
  4-Fluorobenzoate => 4-Fluorocyclohexadiene-cis,cis-1,2-diol-1-carboxylate. 4-Fluorobenzoate + NADH + H+ + Oxygen <=> 4-Fluorocyclohexadiene-cis,cis-1,2-diol-1-carboxylate + NAD+ (R08110, EC 1.14.12.10). Catalysed by benzoate/toluate 1,2-dioxygenase subunit alpha: benA; benzoate/toluate 1,2-dioxygenase subunit beta: benB; benzoate/toluate 1,2-dioxygenase reductase component: HU763_012290.
  4-Fluorocyclohexadiene-cis,cis-1,2-diol-1-carboxylate => 4-Fluorocatechol. 4-Fluorocyclohexadiene-cis,cis-1,2-diol-1-carboxylate + NAD+ <=> 4-Fluorocatechol + NADH + CO2 + H+ (R08113, EC 1.3.1.25). Catalysed by dihydroxycyclohexadiene carboxylate dehydrogenase: HU763_012295.

Name of this pathway: Fluorobenzoate degradation - Pseudomonas anuradhapurensis
KEGG pathway panh00364
Class: Metabolism > Xenobiotics biodegradation and metabolism
